KBase model GCF_000015825.1: Streptomycin biosynthesis
Organism: Methanoculleus marisnigri JR1
5 reactions and 7 genes.
The model file names no subsystems; reactions are grouped by the subsystem or pathway that their identifiers have in BiGG, VMH, KEGG or MetaCyc, so a group may be only a fragment of its pathway.

- Glucose-1-phosphate + TTP <=> PPi + dTDPglucose in the cytosol. dTTP:alpha-D-glucose-1-phosphate thymidylyltransferase (EC 2.7.7.24), encoded by MEMAR_RS00965 and glmU [MEMAR_RS11010] and MEMAR_RS00900.
- dTDPglucose => H2O + dTDP-4-oxo-6-deoxy-D-glucose in the cytosol. dTDPglucose 4,6-hydro-lyase (EC 4.2.1.46), encoded by rfbB [MEMAR_RS00890].
- dTDP-4-oxo-6-deoxy-D-glucose <=> dTDP-4-oxo-L-rhamnose in the cytosol. dTDP-4-dehydro-6-deoxy-D-glucose 3,5-epimerase (EC 5.1.3.13), encoded by MEMAR_RS00885.
- NADP + dTDP-rhamnose <=> NADPH + H+ + dTDP-4-oxo-L-rhamnose in the cytosol. dTDP-6-deoxy-L-mannose:NADP+ 4-oxidoreductase (EC 1.1.1.133), encoded by rfbD [MEMAR_RS00895].
- H2O + Inositol 3-phosphate => Phosphate + L-Inositol in the cytosol. 1D-myo-Inositol 3-phosphate phosphohydrolase (EC 3.1.3.25), encoded by MEMAR_RS04745.